# Sulfur metabolism - Paludibacterium flexuosum
KEGG pathway pflx00920
Organism: Paludibacterium flexuosum (Prokaryotes > Bacteria > Betaproteobacteria > Paludibacterium)
The steps and any description are KEGG's general ones. This genome's genes are matched to them by orthology.
Only part of this genome's gene assignments is listed here.
Class: Metabolism > Energy metabolism

Sulfur is an essential element for life and the metabolism of organic sulfur compounds plays an important role in the global sulfur cycle. Sulfur occurs in various oxidation states ranging from +6 in sulfate to -2 in sulfide (H2S). Sulfate reduction can occur in both an energy consuming assimilatory pathway and an energy producing dissimilatory pathway. The assimilatory pathway, which is found in a wide range of organisms, produces reduced sulfur compounds for the biosynthesis of S-containing amino acids and does not lead to direct excretion of sulfide. In the dissimilatory pathway, which is restricted to obligatory anaerobic bacterial and archaeal lineages, sulfate (or sulfur) is the terminal electron acceptor of the respiratory chain producing large quantities of inorganic sulfide. Both pathways start from the activation of sulfate by reaction with ATP to form adenylyl sulfate (APS). In the assimilatory pathway APS is converted to 3'-phosphoadenylyl sulfate (PAPS) and then reduced to sulfite, and sulfite is further reduced to sulfide by the assimilatory sulfite reductase. In the dissimilatory pathway APS is directly reduced to sulfite, and sulfite is further reduced to sulfide by the dissimilatory sulfite reductase. The capacity for oxidation of sulfur is quite widespread among bacteria and archaea, comprising phototrophs and chemolithoautotrophs. The SOX (sulfur-oxidation) system is a well-known sulfur oxidation pathway and is found in both photosynthetic and non-photosynthetic sulfur-oxidizing bacteria. Green sulfur bacteria and purple sulfur bacteria carry out anoxygenic photosynthesis with reduced sulfur compounds such as sulfide and elemental sulfur, as well as thiosulfate (in some species with the SOX system), as the electron donor for photoautotrophic growth. In some chemolithoautotrophic sulfur oxidizers (such as Thiobacillus denitrificans), it has been suggested that dissimilatory sulfur reduction enzymes operate in the reverse direction, forming a sulfur oxidation pathway from sulfite to APS and then to sulfate.

## Cysteine biosynthesis, serine => cysteine (module M00021, complete in this genome)
Step 1: L-Serine => O-Acetyl-L-serine. L-Serine + Acetyl-CoA <=> O-Acetyl-L-serine + CoA (R00586, EC 2.3.1.30). Catalysed by serine O-acetyltransferase: cysE (THUN1379_19400).
Step 2: O-Acetyl-L-serine + Hydrogen sulfide => L-Cysteine. O-Acetyl-L-serine + Hydrogen sulfide <=> L-Cysteine + Acetate (R00897, EC 2.5.1.47). Catalysed by cysteine synthase: cysK (THUN1379_05310).

## Further reactions
- Sulfate <=> Adenylyl sulfate. ATP + Sulfate <=> Diphosphate + Adenylyl sulfate (R00529, EC 2.7.7.4). Catalysed by sulfate adenylyltransferase subunit 2: cysD (THUN1379_08800).

## Modules complete in this genome
- Cysteine biosynthesis, serine => cysteine (M00021)
